Caffeine metabolism - Prunus persica (peach)
KEGG pathway pper00232
Organism: Prunus persica (peach) (Eukaryotes > Plants > Eudicots > Rose family)
Derived from the reference map by orthology, which does not show that the pathway is active here.
Class: Metabolism > Biosynthesis of other secondary metabolites

## Reactions
- 1-Methylxanthine => 1-Methyluric acid. 1-Methylxanthine + H2O + Oxygen <=> 1-Methyluric acid + Hydrogen peroxide (R07942, EC 1.17.3.2). Catalysed by xanthine dehydrogenase/oxidase: 18780893.
- 1,3,7-Trimethyluric acid => 3,6,8-Trimethylallantoin. 1,3,7-Trimethyluric acid + Oxygen + 2 H2O <=> 3,6,8-Trimethylallantoin + CO2 + Hydrogen peroxide (R07981, EC 1.7.3.3). Catalysed by urate oxidase: 18778286.
- 1,7-Dimethylxanthine => 1,7-Dimethyluric acid. 1,7-Dimethylxanthine + Oxygen + H2O <=> 1,7-Dimethyluric acid + Hydrogen peroxide (R07977, EC 1.17.3.2). Catalysed by xanthine dehydrogenase/oxidase: 18780893.
- Theobromine => 3,7-Dimethyluric acid. Theobromine + H2O + Oxygen <=> 3,7-Dimethyluric acid + Hydrogen peroxide (R07978, EC 1.17.3.2). Catalysed by xanthine dehydrogenase/oxidase: 18780893.
- 7-Methylxanthine => 7-Methyluric acid. 7-Methylxanthine + Oxygen + H2O <=> 7-Methyluric acid + Hydrogen peroxide (R07979, EC 1.17.3.2). Catalysed by xanthine dehydrogenase/oxidase: 18780893.
